Organism: Parvimonas micra. Proteins placed by automatic annotation (unreviewed entries).

Other members. Genes: lspA (NW74_02715, A0A0B4S1C1)

Pathway: lipoprotein biosynthesis (signal peptide cleavage) (protein modification) in Parvimonas micra.
